Methionine biosynthesis in Thermacetogenium phaeum DSM 12270

Genome GCF_000305935.1 (Clostridia); 3 of 10 orthologous groups present.

- ThrA, Homoserine dehydrogenase (COG0460; EC 1.1.1.3): TPH_RS07765 (WP_201764546.1, 432 aa)
  (1) L-homoserine + NAD(+) = L-aspartate 4-semialdehyde + NADH + H(+). (2) L-homoserine + NADP(+) = L-aspartate 4-semialdehyde + NADPH + H(+)
- MetH2, Methionine synthase I, cobalamin-binding domain (COG1410; EC 2.1.1.13): TPH_RS00940 (WP_236608806.1, 265 aa), TPH_RS01835 (WP_015049526.1, 267 aa), TPH_RS02980 (WP_015049744.1, 265 aa), TPH_RS07560 (WP_015050600.1, 264 aa), TPH_RS13690 (WP_015051784.1, 266 aa)
  (6S)-5-methyl-5,6,7,8-tetrahydrofolate + L-homocysteine = (6S)-5,6,7,8-tetrahydrofolate + L-methionine
- MetK, S-adenosylmethionine synthetase (COG0192; EC 2.5.1.6): TPH_RS07155 (WP_015050520.1, 401 aa)
  L-methionine + ATP + H2O = S-adenosyl-L-methionine + phosphate + diphosphate
Not found in this genome: MetA (COG1897), MetC (COG0626), MET2 (COG2021), MET17 (COG2873), MetE (COG0620), MetH1 (COG0646), MetK2 (COG1812)
